UMP biosynthesis via salvage pathway in Nesterenkonia natronophila

Class: Pyrimidine metabolism. Proteins placed by automatic annotation (unreviewed entries).

Sub-pathway: UMP from uracil
Step 1 of 1: uracil phosphoribosyltransferase (EC 2.4.2.9). Genes: upp (D3250_07530, A0A3A4F148)
  UMP + diphosphate = 5-phospho-alpha-D-ribose 1-diphosphate + uracil [RHEA:13017]
